MapMan bin: Vesicle trafficking > post-Golgi trafficking > vesicle tethering > RAB-GTPase activities > G-class RAB GTPase
Species: Aegilops tauschii
Database: MapMan bin assignment (PLAZA 5.0)
Identifier: 22.3.4.1.7
Parent bin: Vesicle trafficking > post-Golgi trafficking > vesicle tethering > RAB-GTPase activities

Genes assigned to this bin (4):
AET1Gv20811600, AET1Gv20866200, AET3Gv20605400, AET3Gv20685200
